Biosynthesis of various antibiotics - Ralstonia pickettii DTP0602
KEGG pathway rpj00998
Organism: Ralstonia pickettii DTP0602 (Prokaryotes > Bacteria > Betaproteobacteria > Ralstonia)
Projected from a reference pathway through KEGG orthologs, so not all of it need apply to this organism.
Class: Metabolism > Biosynthesis of other secondary metabolites

Reactions
* Anthraniloyl-CoA => 2-Methylquinolin-4-ol. Anthraniloyl-CoA + 2 Malonyl-CoA <=> 2-Methylquinolin-4-ol + 3 CO2 + 3 CoA (R12049, EC 2.3.1.-). Catalysed by acyl carrier protein: acpP (N234_14600), N234_34030, N234_34035, N234_29955, N234_08605.
* Phosphoenolpyruvate <=> 3-Phosphonopyruvate (R00661, EC 5.4.2.9). Catalysed by phosphoenolpyruvate phosphomutase: N234_04640.
* 3-Phosphonopyruvate => Phosphonoacetaldehyde. 3-Phosphonopyruvate <=> Phosphonoacetaldehyde + CO2 (R04053, EC 4.1.1.82). Catalysed by phosphonopyruvate decarboxylase: N234_04635.
